Coenzyme A biosynthesis in Actinomyces urogenitalis DSM 15434

Class: Cofactor biosynthesis. Proteins placed by automatic annotation (unreviewed entries).

Sub-pathway: CoA from (R)-pantothenate
Step 1 of 5: pantothenate kinase (EC 2.7.1.33). Genes: coaA (HMPREF0058_1458, C0W6G4)
  (R)-pantothenate + ATP = (R)-4'-phosphopantothenate + ADP + H(+) [RHEA:16373]
Step 3 of 5: phosphopantothenoylcysteine decarboxylase (EC 4.1.1.36); phosphopantothenate--cysteine ligase (CTP) (EC 6.3.2.5). Genes: coaBC (HMPREF0058_0462, C0W3L8)
  N-[(R)-4-phosphopantothenoyl]-L-cysteine + H(+) = (R)-4'-phosphopantetheine + CO2 [RHEA:16793]
  (R)-4'-phosphopantothenate + L-cysteine + CTP = N-[(R)-4-phosphopantothenoyl]-L-cysteine + CMP + diphosphate + H(+) [RHEA:19397]
Step 4 of 5: pantetheine-phosphate adenylyltransferase (EC 2.7.7.3). Genes: coaD (HMPREF0058_0170, C0W2S6)
  (R)-4'-phosphopantetheine + ATP + H(+) = 3'-dephospho-CoA + diphosphate [RHEA:19801]
Step 5 of 5: dephospho-CoA kinase (EC 2.7.1.24). Genes: coaE (HMPREF0058_0364, C0W3C0)
  3'-dephospho-CoA + ATP = ADP + CoA + H(+) [RHEA:18245]
